A KEGG organism pathway
Organism: Sylvia atricapilla (blackcap) (Eukaryotes > Animals > Birds > Passeriformes)
Projected from a reference pathway through KEGG orthologs, so not all of it need apply to this organism.
Only part of this genome's gene assignments is listed here.

[Reaction sequence 1]
Step 1: Propanoyl-CoA => (S)-Methylmalonyl-CoA. ATP + Propanoyl-CoA + HCO3- <=> ADP + Orthophosphate + (S)-Methylmalonyl-CoA (R01859, EC 6.4.1.3). Catalysed by propionyl-CoA carboxylase alpha subunit: PCCA (136357865); propionyl-CoA carboxylase beta subunit: PCCB (136365603).
Step 2: (S)-Methylmalonyl-CoA => (R)-Methylmalonyl-CoA. (R)-Methylmalonyl-CoA <=> (S)-Methylmalonyl-CoA (R02765, EC 5.1.99.1). Catalysed by methylmalonyl-CoA/ethylmalonyl-CoA epimerase: MCEE (136367132).
Step 3: (R)-Methylmalonyl-CoA <=> Succinyl-CoA (R00833, EC 5.4.99.2). Catalysed by methylmalonyl-CoA mutase: MMUT (136358703).

[Reaction sequence 2 (genes listed for only part of it)]
Step 1: D-Ribulose 1,5-bisphosphate => 2-Phosphoglycolate + 3-Phospho-D-glycerate. Reaction R03140.
Step 2: 2-Phosphoglycolate => Glycolate. 2-Phosphoglycolate + H2O <=> Glycolate + Orthophosphate (R01334, EC 3.1.3.18). Catalysed by phosphoglycolate phosphatase: PGP (136368013).
Step 3: Glycolate + Oxygen <=> Glyoxylate + Hydrogen peroxide (R00475, EC 1.1.3.15). Catalysed by (S)-2-hydroxy-acid oxidase: HAO1 (136359683), HAO2 (136373986).
Step 4: Hydrogen peroxide => Oxygen. 2 Hydrogen peroxide <=> Oxygen + 2 H2O (R00009, EC 1.11.1.6). Catalysed by catalase: CAT (136362052).
Step 5: From the product of step 3: Glyoxylate + L-Glutamate => 2-Oxoglutarate + Glycine. Glycine + 2-Oxoglutarate <=> Glyoxylate + L-Glutamate (R00372, EC 2.6.1.44). Catalysed by alanine-glyoxylate transaminase / (R)-3-amino-2-methylpropionate-pyruvate transaminase: AGXT2 (136374210); alanine-glyoxylate transaminase / serine-glyoxylate transaminase / serine-pyruvate transaminase: AGXT (136365533).
  Alternative to step 5: Glyoxylate => Glycine. L-Alanine + Glyoxylate <=> Pyruvate + Glycine (R00369, EC 2.6.1.44). Catalysed by alanine-glyoxylate transaminase / (R)-3-amino-2-methylpropionate-pyruvate transaminase: AGXT2; alanine-glyoxylate transaminase / serine-glyoxylate transaminase / serine-pyruvate transaminase: AGXT.
Step 6: Glycine => L-Serine. 5,10-Methylenetetrahydrofolate + Glycine + H2O <=> Tetrahydrofolate + L-Serine (R00945, EC 2.1.2.1). Catalysed by glycine hydroxymethyltransferase: SHMT1 (136367971), SHMT2 (136372714).
Step 7: L-Serine + Glyoxylate <=> Hydroxypyruvate + Glycine (R00588, EC 2.6.1.45). Catalysed by alanine-glyoxylate transaminase / serine-glyoxylate transaminase / serine-pyruvate transaminase: AGXT.
Step 8: Hydroxypyruvate => D-Glycerate. D-Glycerate + NAD+ <=> Hydroxypyruvate + NADH + H+ (R01388, EC 1.1.1.81). Catalysed by glyoxylate/hydroxypyruvate reductase: GRHPR (136373590). Alternatively: D-Glycerate + NADP+ <=> Hydroxypyruvate + NADPH + H+ (R01392, EC 1.1.1.79, 1.1.1.81). Catalysed by glyoxylate/hydroxypyruvate reductase: GRHPR.
Step 9: D-Glycerate => 3-Phospho-D-glycerate. Reaction R01514.
Step 10: From the product of step 7: Glycine => Ammonia. Glycine + Tetrahydrofolate + NAD+ <=> 5,10-Methylenetetrahydrofolate + Ammonia + CO2 + NADH + H+ (R01221, EC 1.4.1.27). Catalysed by glycine cleavage system P protein (glycine dehydrogenase): GLDC (136373834); dihydrolipoyl dehydrogenase: DLD (136361021); glycine cleavage system T protein (aminomethyltransferase): AMT (136366135); glycine cleavage system H protein: GCSH (136366476).

[Reaction sequence 3 (genes listed for only part of it)]
Step 1: Acetyl-CoA + Oxaloacetate <=> Citrate. Citrate + CoA <=> Acetyl-CoA + H2O + Oxaloacetate (R00351, EC 2.3.3.1). Catalysed by citrate synthase: CS (136372845).
Step 2: Citrate <=> cis-Aconitate. Citrate <=> cis-Aconitate + H2O (R01325, EC 4.2.1.3). Catalysed by aconitate hydratase: ACO2 (136361692), ACO1 (136373944).
Step 3: cis-Aconitate <=> Isocitrate. Isocitrate <=> cis-Aconitate + H2O (R01900, EC 4.2.1.3). Catalysed by aconitate hydratase: ACO2, ACO1.
Step 4: Isocitrate => Glyoxylate. Reaction R00479.
Step 5: Acetyl-CoA + Glyoxylate => (S)-Malate. Reaction R00472 or R00473 then R10612.
Step 6: (S)-Malate <=> Oxaloacetate. (S)-Malate + NAD+ <=> Oxaloacetate + NADH + H+ (R00342, EC 1.1.1.37). Catalysed by malate dehydrogenase: MDH1 (136359633); malate dehydrogenase: MDH2 (136370034).

[Further reactions]
  Acetyl-CoA => Acetoacetyl-CoA. 2 Acetyl-CoA <=> CoA + Acetoacetyl-CoA (R00238, EC 2.3.1.9). Catalysed by acetyl-CoA C-acetyltransferase: ACAT1 (136357596), ACAT2 (136359116).
  (2S)-Ethylmalonyl-CoA <=> (2R)-Ethylmalonyl-CoA (R09979, EC 5.1.99.1). Catalysed by methylmalonyl-CoA/ethylmalonyl-CoA epimerase: MCEE.
  Glycolate <=> Glyoxylate. Glycolate + NADP+ <=> Glyoxylate + NADPH + H+ (R00465, EC 1.1.1.79). Catalysed by glyoxylate/hydroxypyruvate reductase: GRHPR.
  L-Glutamate => L-Glutamine. ATP + L-Glutamate + Ammonia <=> ADP + Orthophosphate + L-Glutamine (R00253, EC 6.3.1.2). Catalysed by glutamine synthetase: GLUL (136364737), 136369594.
  Hydroxypyruvate <=> 2-Hydroxy-3-oxopropanoate (R01394, EC 5.3.1.22). Catalysed by hydroxypyruvate isomerase: HYI (136364896).
  D-Glycerate => 2-Phospho-D-glycerate. D-Glycerate + ATP <=> 2-Phospho-D-glycerate + ADP (R08572, EC 2.7.1.165). Catalysed by glycerate 2-kinase: GLYCTK (136366017).
  Acetate => Acetyl-CoA. ATP + Acetate + CoA <=> AMP + Diphosphate + Acetyl-CoA (R00235, EC 6.2.1.1). Catalysed by acetyl-CoA synthetase: ACSS1 (136359792), 136363017, ACSS2 (136368385).
  4-Hydroxy-2-oxoglutarate <=> Pyruvate + Glyoxylate (R00470, EC 4.1.3.16). Catalysed by 4-hydroxy-2-oxoglutarate aldolase: HOGA1 (136364106).
  N-Formylderivatives => Formate. L-Formylkynurenine + H2O <=> Formate + L-Kynurenine (R01959, EC 3.5.1.9). Catalysed by arylformamidase: AFMID (136369416).

Name of this pathway: Glyoxylate and dicarboxylate metabolism - Sylvia atricapilla (blackcap)
KEGG pathway sati00630
Class: Metabolism > Carbohydrate metabolism

[Modules complete in this genome]
  Propanoyl-CoA metabolism, propanoyl-CoA => succinyl-CoA (M00741)
  Glycine cleavage system (M00621)
